Organism: [Emmonsia] crescens. Proteins placed by automatic annotation (unreviewed entries).

Sub-pathway: L-glutamate from 2-oxoglutarate and L-glutamine (NAD(+) route)
Step 1 of 1: glutamate synthase (NADH) (EC 1.4.1.14). Genes: GX50_08115 (A0A2B7Z7Y6)
  2 L-glutamate + NAD(+) = L-glutamine + 2-oxoglutarate + NADH + H(+) [RHEA:13753]

Pathway: L-glutamate biosynthesis via GLT pathway (amino-acid biosynthesis) in [Emmonsia] crescens.
